Glutathione metabolism in Scytonema hofmannii PCC 7110

Class: Sulfur metabolism. Proteins placed by automatic annotation (unreviewed entries).

Member: glutathione gamma-glutamate hydrolase (EC 3.4.19.13); gamma-glutamyltransferase (EC 2.3.2.2). Genes: WA1_37010 (A0A139X1A9), WA1_02865 (A0A139XHD5)
  an S-substituted glutathione + H2O = an S-substituted L-cysteinylglycine + L-glutamate [RHEA:59468]
  glutathione + H2O = L-cysteinylglycine + L-glutamate [RHEA:28807]
  an N-terminal (5-L-glutamyl)-[peptide] + an alpha-amino acid = 5-L-glutamyl amino acid + an N-terminal L-alpha-aminoacyl-[peptide] [RHEA:23904]
